MapMan bin: Cell division > plastid division > thylakoid organisation > regulatory protein (EMB1303)
Species: Chenopodium quinoa
Database: MapMan bin assignment (MapMan store resource 546)
Identifier: 13.5.3.8
Parent bin: Cell division > plastid division > thylakoid organisation

Genes assigned to this bin (1):
- aur62036603-ra
